A KEGG organism pathway
Organism: Erwinia pyri (Prokaryotes > Bacteria > Enterobacteria > Erwinia)
The steps and any description are KEGG's general ones. This genome's genes are matched to them by orthology.

Reaction sequence 1
1. D-Glucose 1-phosphate => ADP-glucose. ATP + D-Glucose 1-phosphate <=> Diphosphate + ADP-glucose (R00948, EC 2.7.7.27). Catalysed by glucose-1-phosphate adenylyltransferase: glgC (Q3V30_01625).
2. ADP-glucose => Amylose. ADP-glucose + Amylose <=> ADP + Amylose (R02421, EC 2.4.1.21). Catalysed by starch synthase: glgA (Q3V30_01630).
3. Amylose <=> Starch (R02110, EC 2.4.1.18). Catalysed by 1,4-alpha-glucan branching enzyme: glgB (Q3V30_01615).
4. Starch => Maltodextrin. Starch + n H2O <=> (n+1) Maltodextrin (R11261, EC 3.2.1.68). Catalysed by isoamylase: glgX (Q3V30_16785).
5. Maltodextrin <=> 1-alpha-D-[(1->4)-alpha-D-Glucosyl](n-1)-alpha-D-glucopyranoside (R01824, EC 5.4.99.15). Catalysed by (1->4)-alpha-D-glucan 1-alpha-D-glucosylmutase: treY (Q3V30_16790).
6. 1-alpha-D-[(1->4)-alpha-D-Glucosyl](n-1)-alpha-D-glucopyranoside => alpha,alpha-Trehalose. 1-alpha-D-[(1->4)-alpha-D-Glucosyl](n-1)-alpha-D-glucopyranoside + H2O <=> alpha,alpha-Trehalose + Maltodextrin (R11256, EC 3.2.1.141). Catalysed by maltooligosyltrehalose trehalohydrolase: treZ (Q3V30_16795).

Reaction sequence 2
1. Starch => D-Glucose 1-phosphate. Starch + Orthophosphate <=> Amylose + D-Glucose 1-phosphate (R02111, EC 2.4.1.1). Catalysed by glycogen phosphorylase: malP (Q3V30_00360), glgP (Q3V30_01635), malP (Q3V30_01660); 4-alpha-glucanotransferase: malQ (Q3V30_00365), malQ (Q3V30_01665); glycogen debranching enzyme: glgX (Q3V30_01620).
2. D-Glucose 1-phosphate <=> D-Glucose 6-phosphate (R08639, EC 5.4.2.2). Catalysed by phosphoglucomutase: pgm (Q3V30_15095).

Further reactions
* D-Glucose 1-phosphate => UDP-glucose. UTP + D-Glucose 1-phosphate <=> Diphosphate + UDP-glucose (R00289, EC 2.7.7.9). Catalysed by UTP--glucose-1-phosphate uridylyltransferase: galF (Q3V30_07390), galU (Q3V30_11245).
* D-Glucose => D-Glucose 6-phosphate. ATP + D-Glucose <=> ADP + D-Glucose 6-phosphate (R00299, EC 2.7.1.2). Catalysed by glucokinase: glk (Q3V30_06195); glucokinase: Q3V30_01175.
* alpha,alpha-Trehalose => D-Glucose. alpha,alpha-Trehalose + H2O <=> 2 D-Glucose (R00010, EC 3.2.1.28). Catalysed by alpha,alpha-trehalase: treA (Q3V30_08530), Q3V30_19095.
* D-Glucose 6-phosphate <=> D-Fructose 6-phosphate (R00771, EC 5.3.1.9). Catalysed by glucose-6-phosphate isomerase: pgi (Q3V30_19690).
* UDP-glucose + D-Glucose 6-phosphate => alpha,alpha'-Trehalose 6-phosphate. UDP-glucose + alpha-D-Glucose 6-phosphate <=> UDP + alpha,alpha'-Trehalose 6-phosphate (R02737, EC 2.4.1.15). Catalysed by trehalose 6-phosphate synthase: otsA (Q3V30_12315).
* alpha,alpha'-Trehalose 6-phosphate => D-Glucose + D-Glucose 6-phosphate. H2O + alpha,alpha'-Trehalose 6-phosphate <=> D-Glucose + D-Glucose 6-phosphate (R00837, EC 3.2.1.93). Catalysed by trehalose-6-phosphate hydrolase: treC (Q3V30_02785).
* alpha,alpha'-Trehalose 6-phosphate => alpha,alpha-Trehalose. alpha,alpha'-Trehalose 6-phosphate + H2O <=> alpha,alpha-Trehalose + Orthophosphate (R02778, EC 3.1.3.12). Catalysed by trehalose 6-phosphate phosphatase: otsB (Q3V30_12320).
* alpha,alpha-Trehalose => alpha,alpha'-Trehalose 6-phosphate. alpha,alpha-Trehalose + Protein N(pi)-phospho-L-histidine <=> alpha,alpha'-Trehalose 6-phosphate + Protein histidine (R02780, EC 2.7.1.201). Catalysed by sugar PTS system EIIA component: crr (Q3V30_06040).
* Cellobiose => D-Glucose. Cellobiose + H2O <=> 2 D-Glucose (R00306, EC 3.2.1.21). Catalysed by beta-glucosidase: bglX (Q3V30_14595); beta-glucosidase: Q3V30_22100.
* Cellobiose => 6-Phospho-beta-D-glucosyl-(1,4)-D-glucose. Protein N(pi)-phospho-L-histidine + Cellobiose <=> Protein histidine + 6-Phospho-beta-D-glucosyl-(1,4)-D-glucose (R11172, EC 2.7.1.205). Catalysed by cellobiose PTS system EIIA component: Q3V30_04330, Q3V30_07800; cellobiose PTS system EIIB component: Q3V30_04345, Q3V30_07785; cellobiose PTS system EIIC component: Q3V30_04335, Q3V30_07790.
* 6-Phospho-beta-D-glucosyl-(1,4)-D-glucose => D-Glucose 6-phosphate + D-Glucose. 6-Phospho-beta-D-glucosyl-(1,4)-D-glucose + H2O <=> D-Glucose + D-Glucose 6-phosphate (R00839, EC 3.2.1.86). Catalysed by 6-phospho-beta-glucosidase: ascB (Q3V30_03825), Q3V30_04340, Q3V30_07795, Q3V30_08545.
* Cellodextrin => Cellobiose + D-Glucose. Cellodextrin + (n-2) H2O <=> (n-2) D-Glucose + Cellobiose (R02887, EC 3.2.1.21). Catalysed by beta-glucosidase: bglX; beta-glucosidase: Q3V30_22100.
* Starch <=> Dextrin + Maltose (R02112, EC 3.2.1.1). Catalysed by alpha-amylase: amyA (Q3V30_12650).
* Maltose => Maltose 6'-phosphate. Protein N(pi)-phospho-L-histidine + Maltose <=> Protein histidine + Maltose 6'-phosphate (R04111, EC 2.7.1.208). Catalysed by sugar PTS system EIIA component: crr; maltose/glucose PTS system EIICB component: malX (Q3V30_09600), Q3V30_10950.
* Maltose => D-Glucose + Amylose. Amylose + n D-Glucose <=> n Maltose (R05196, EC 2.4.1.25). Catalysed by 4-alpha-glucanotransferase: malQ.
* Maltodextrin => Maltose. Maltodextrin + H2O <=> Maltose (R11262, EC 3.2.1.1). Catalysed by alpha-amylase: amyA.
* D-Fructose => D-Fructose 6-phosphate. ATP + D-Fructose <=> ADP + D-Fructose 6-phosphate (R00760, EC 2.7.1.4). Catalysed by fructokinase: mak (Q3V30_16525).
* UDP-glucose => Cellulose. UDP-glucose + Cellulose <=> UDP + Cellulose (R02889, EC 2.4.1.12). Catalysed by cellulose synthase (UDP-forming): bcsA (Q3V30_00750).
* beta-D-Glucoside => D-Glucose. beta-D-Glucoside + H2O <=> D-Glucose + ROH (R03527, EC 3.2.1.21). Catalysed by beta-glucosidase: bglX; beta-glucosidase: Q3V30_22100.

The pathway described above: Starch and sucrose metabolism - Erwinia pyri
KEGG pathway epi00500
Class: Metabolism > Carbohydrate metabolism

Modules complete in this genome
* Trehalose biosynthesis, D-glucose-1P => trehalose (M00565)
* Glycogen degradation, glycogen => glucose-6P (M00855)
* Glycogen biosynthesis, glucose-1P => glycogen/starch (M00854)
